Glutathione metabolism in Lachnospiraceae nov ERR1022398
Subsystem of AGORA2 Lachnospiraceae nov ERR1022398, a genome-scale metabolic model of Lachnospiraceae nov ERR1022398, version 2.01. It holds 3 reactions and 5 genes.
Reactions are grouped by the subsystem they have in other AGORA2 strains.

1. Alanyl Aminopeptidase (Cys-Gly), EC 3.4.11.1, 3.4.11.2, 3.4.11.23, 3.4.13.-, 3.4.13.18
   L-cysteinylglycine + H2O => L-cysteine + Glycine  (cytoplasm)
   Genes: ERR1022398.contigs.RAST.CDS.1338 or ERR1022398.contigs.RAST.CDS.305 or ERR1022398.contigs.RAST.CDS.1462 or ERR1022398.contigs.RAST.CDS.1580
   Rhea 28786; KEGG R00899; MetaNetX MNXR95828

2. Gamma-Glutamylcysteine Synthetase, EC 6.3.2.2
   ATP + L-cysteine + L-glutamate => ADP + gamma-L-Glutamyl-L-cysteine + H+ + phosphate  (cytoplasm)
   Genes: ERR1022398.contigs.RAST.CDS.2129
   Rhea 13288; KEGG R00894; MetaNetX MNXR100074

3. Gamma-glutamyltransferase, EC 2.3.2.2
   L-cysteinylglycine + L-glutamate => Reduced glutathione + H2O  (cytoplasm)
   MetaNetX MNXR31648